Pathway: Nitrogen metabolism - Patella vulgata (common limpet)
KEGG pathway pvul00910
Organism: Patella vulgata (common limpet) (Eukaryotes > Animals > other Protostomes > Mollusks)
The steps and any description are KEGG's general ones. This genome's genes are matched to them by orthology.
Only part of this genome's gene assignments is listed here.
Class: Metabolism > Energy metabolism

Reactions
  Ammonia => L-Glutamine. ATP + L-Glutamate + Ammonia <=> ADP + Orthophosphate + L-Glutamine (R00253, EC 6.3.1.2). Catalysed by glutamine synthetase: 126808654, 130010246.
  L-Glutamate <=> Ammonia. L-Glutamate + NAD+ + H2O <=> 2-Oxoglutarate + Ammonia + NADH + H+ (R00243, EC 1.4.1.3). Catalysed by glutamate dehydrogenase (NAD(P)+): 126812102.
  L-Glutamate <=> Ammonia. L-Glutamate + NADP+ + H2O <=> 2-Oxoglutarate + Ammonia + NADPH + H+ (R00248, EC 1.4.1.3). Catalysed by glutamate dehydrogenase (NAD(P)+): 126812102.
  L-Glutamine => L-Glutamate. 2 L-Glutamate + NAD+ <=> L-Glutamine + 2-Oxoglutarate + NADH + H+ (R00093, EC 1.4.1.14). Catalysed by glutamate synthase (NADH): 126810534.
  CO2 => HCO3-. HCO3- + H+ <=> CO2 + H2O (R10092, EC 4.2.1.1). Catalysed by carbonic anhydrase: 126824284; carbonic anhydrase: 126823933; carbonic anhydrase 4: 126817027.
